Choline biosynthesis I

Organism: Physcomitrella patens
Source: Plant Reactome R-PPA-1119556; GO: choline biosynthetic process (GO:0042425)

Inferred computationally, by protein orthology, from the curated rice pathway; names of forms and residue numbers follow that pathway's proteins.

Parent pathway: Fatty acid and lipid metabolism

Steps in order:

(1) L-serine->ethanolamine+CO2
Inputs: L-Ser
Outputs: ETA + CO2
Location: cytosol
Catalyst: Homologues of Serine decarboxylase, carboxy-lyase activity (EC 4.1.1)
Where:
  L-Ser = L-serine zwitterion
  ETA = ethanolaminium(1+)
  Homologues of Serine decarboxylase = any of LOC112281497, LOC112280260
Followed by: step 2

(2) ethanolamine+ATP->phosphoryl-ethanolamine+ADP
Inputs: ETA + ATP
Outputs: PETA + ADP
Location: cytosol
Catalyst: Homologues of Ethanolamine kinase, ethanolamine kinase activity (EC 2.7.1.82)
Where:
  PETA = O-phosphoethanolamine
  Homologues of Ethanolamine kinase = any of LOC112277561, LOC112293043
Followed by: step 3

(3) phosphoryl-ethanolamine+SAM->N-methylethanolamine phosphate+SAH
Inputs: PETA + AdoMet
Outputs: N-methylethanolamine phosphate + AdoHcy
Location: cytosol
Where:
  AdoMet = S-adenosyl-L-methionine zwitterion
  AdoHcy = S-adenosyl-L-homocysteine zwitterion
Followed by: step 4

(4) N-methylethanolamine phosphate+SAM->N-dimethylethanolamine phosphate+SAH
Inputs: N-methylethanolamine phosphate + AdoMet
Outputs: N,N-dimethylethanolamine phosphate + AdoHcy
Location: cytosol
Catalyst: Homologues of Phosphoethanolamine N-methyltransferase, phosphoethanolamine N-methyltransferase activity (EC 2.1.1.103)
Where:
  Homologues of Phosphoethanolamine N-methyltransferase = any of LOC112280978, Pp3c13_3410
Followed by: step 5

(5) N-dimethylethanolamine phosphate+SAM->phosphoryl-choline+SAH
Inputs: N,N-dimethylethanolamine phosphate + AdoMet
Outputs: ChoP + AdoHcy
Location: cytosol
Where:
  ChoP = phosphocholine

Members (6): LOC112277561, LOC112280260, LOC112280978, LOC112281497, LOC112293043, Pp3c13_3410